A KEGG organism pathway
Organism: Helicoverpa zea (corn earworm) (Eukaryotes > Animals > Insects > Lepidoptera)
Derived from the reference map by orthology, which does not show that the pathway is active here.

Interactions and regulation (reference wiring, genes placed by orthology)
* Key: -> activation, -| inhibition, => induced expression, =| repressed expression, --- binding, -+- dissociation, ..> indirect effect, -/- lost interaction, ... state change.
* 124643721 [ANO4] ... Phosphatidylserine
* 124641314 [XKR4_6_7] ... Phosphatidylserine
* ATP8A/124629992 [ATP11] --- CDC50
* ATP8A/124629992 [ATP11] ... Phosphatidylserine
* drpr --- ced-6
* ced-6 -> Mtl/RhoL/124632986 [RAC1]
* hop phosphorylates rl
* Dsor1 phosphorylates rl
* rl => SERCA (indirect effect)
* SERCA -| CaMKII (indirect effect)
* CaMKII phosphorylates P38mapk
* P38mapk phosphorylates MAPk-Ak2
* Crk -> mbc (binding/association)
* mbc -> Mtl/RhoL/124632986 [RAC1]
* Ced-12 --- mbc
* Rab5 --- Vps8 group (Vps8, Vps11, Vps16A, dor, car)
* 124630188 [DUSP2S] -| rl
* Vps11 group (Vps11, Vps16A, dor, car, Vps39, lt) --- Rab7

Genes
* Drice (124631352): caspase-1 [K04397; EC 3.4.22.60]
* 124631464: caspase-1-like [K04397; EC 3.4.22.60]
* 124634936: sphingosine kinase 1-like [K04718; EC 2.7.1.91]
* iPLA2-VIA (124635208): 85/88 kDa calcium-independent phospholipase A2 isoform X1 [K16343; EC 3.1.1.4]
* Tace (124637015): ADAM 17-like protease [K06059; EC 3.4.24.86]
* 124631700: uncharacterized protein LOC124631700 [K06704; EC 3.4.24.81]
* kuz (124632072): disintegrin and metalloproteinase domain-containing protein 10 [K06704; EC 3.4.24.81]
* 124641174: disintegrin and metalloproteinase domain-containing protein 10-like [K06704; EC 3.4.24.81]
* 124640194: hypoxia-inducible factor 1-alpha-like isoform X1 [K08268]
* tgo (124633174): aryl hydrocarbon receptor nuclear translocator homolog isoform X1 [K09097]
* hop (124638313): tyrosine-protein kinase hopscotch [K04447; EC 2.7.10.2]
* rl (124630960): mitogen-activated protein kinase 1 [K04371; EC 2.7.11.24]
* Dsor1 (124636901): dual specificity mitogen-activated protein kinase kinase dSOR1 [K04368; EC 2.7.12.2]
* CrebB (124631077): cyclic AMP response element-binding protein B isoform X1 [K05870]
* SERCA (124631556): calcium-transporting ATPase sarcoplasmic/endoplasmic reticulum type isoform X1 [K05853; EC 7.2.2.10]
* CaMKII (124630209): calcium/calmodulin-dependent protein kinase type II alpha chain isoform X1 [K04515; EC 2.7.11.17]
* P38mapk (124634272): mitogen-activated protein kinase p38b-like isoform X1 [K04441; EC 2.7.11.24]
* MAPk-Ak2 (124643618): MAP kinase-activated protein kinase 2 isoform X1 [K04443; EC 2.7.11.1]
* 124630188: dual specificity protein phosphatase Mpk3-like isoform X1 [K04459; EC 3.1.3.16, 3.1.3.48]
* 124643721: anoctamin-4 isoform X1 [K19499]
* 124641314: XK-related protein 6 [K26811]
* ATP8A (124632657): probable phospholipid-transporting ATPase IA isoform X1 [K14802; EC 7.6.2.1]
* 124629992: phospholipid-transporting ATPase IF isoform X1 [K26934; EC 7.6.2.1]
* CDC50 (124639444): cell cycle control protein 50A [K26935]
* Fak (124641179): focal adhesion kinase 1 isoform X1 [K05725; EC 2.7.10.2]
* Crk (124642643): adapter molecule Crk [K04438]
* Ced-12 (124630025): engulfment and cell motility protein 1 [K12366]
* mbc (124642025): dedicator of cytokinesis protein 1 isoform X1 [K13708]
* 124632986: ras-related protein Rac1 [K04392]
* Mtl (124634330): ras-related C3 botulinum toxin substrate 1 isoform X1 [K04392]
* RhoL (124642185): ras-like GTP-binding protein RhoL [K04392]
* Crt (124630738): calreticulin [K08057]
* drpr (124631695): protein draper [K24068]
* ced-6 (124643464): PTB domain-containing adapter protein ced-6 isoform X1 [K23285]
* Rab5 (124646049): ras-related protein Rab-5B [K07888]
* Vps8 (124634964): vacuolar protein sorting-associated protein 8 homolog [K20178]
* Vps11 (124638650): vacuolar protein sorting-associated protein 11 homolog [K20179]
* Vps16A (124634422): vacuolar protein sorting-associated protein 16 homolog [K20180]
* dor (124633365): vacuolar protein sorting-associated protein 18 homolog [K20181]
* car (124639399): vacuolar protein sorting-associated protein 33A [K20182]
* Rab14 (124645939): ras-related protein Rab-14 [K07881]
* Vps39 (124636250): vam6/Vps39-like protein [K20183]
* lt (124633307): vacuolar protein sorting-associated protein 41 homolog [K20184]
* Rab7 (124639835): ras-related protein Rab-7a [K07897; EC 3.6.5.2]
* arg (124638245): arginase, hepatic isoform X1 [K01476; EC 3.5.3.1]
* 124641513: ornithine decarboxylase 1-like [K01581; EC 4.1.1.17]
* whd (124644918): carnitine O-palmitoyltransferase 1, liver isoform [K08765; EC 2.3.1.21]
* 124645283: ubiquinol-cytochrome c reductase iron-sulfur subunit-like [K00411; EC 7.1.1.8]
* RFeSP (124646175): cytochrome b-c1 complex subunit Rieske, mitochondrial [K00411; EC 7.1.1.8]
* exd (124644031): homeobox protein extradenticle isoform X1 [K09355]
* 124631860: lipase 3-like [K01052; EC 3.1.1.13]
* 124633389: lipase 3-like [K01052; EC 3.1.1.13]
* 124643876: lipase 3-like [K01052; EC 3.1.1.13]
* 124645473: lipase 3-like [K01052; EC 3.1.1.13]
* 124645758: phospholipase A2 group XV-like [K06129; EC 3.1.1.5]
* 124634236: glucose transporter type 1-like isoform X1 [K07299]
* 124644558: solute carrier family 2, facilitated glucose transporter member 1-like [K07299]
* Glut1 (124644905): glucose transporter type 1 isoform X1 [K07299]
* csw (124632279): tyrosine-protein phosphatase non-receptor type 11 isoform X1 [K07293; EC 3.1.3.48]
* 124645143: tyrosine-protein phosphatase corkscrew-like isoform X1 [K07293; EC 3.1.3.48]

This pathway is Efferocytosis - Helicoverpa zea (corn earworm).
KEGG pathway hze04148
Class: Cellular Processes > Transport and catabolism
